A KEGG organism pathway
Organism: Fibrobacter succinogenes (Prokaryotes > Bacteria > Fibrobacterota > Fibrobacter)
Derived from the reference map by orthology, which does not show that the pathway is active here.

[Reactions]
  D-Glucose 1-phosphate => dTDP-glucose. dTTP + D-Glucose 1-phosphate <=> Diphosphate + dTDP-glucose (R02328, EC 2.7.7.24). Catalysed by glucose-1-phosphate thymidylyltransferase: FSU_0453, rfbA (FSU_1220).
  dTDP-glucose => dTDP-4-oxo-6-deoxy-D-glucose. dTDP-glucose <=> dTDP-4-oxo-6-deoxy-D-glucose + H2O (R06513, EC 4.2.1.46). Catalysed by dTDP-glucose 4,6-dehydratase: rfbB (FSU_1219), FSU_1436.

[Compounds on the reference map, across all species]
D-Glucose 1-phosphate; dTDP-glucose; dTDP-4-amino-4,6-dideoxy-D-glucose; Acarbose; dTDP-4-oxo-6-deoxy-D-glucose; Validamycin A; 2-epi-5-epi-Valiolone; 2-epi-5-epi-Valiolone 7-phosphate; 5-epi-Valiolone 7-phosphate; 5-epi-Valiolone; 2-Keto-5-epi-valiolone; Valienone; Valienone 7-phosphate; Salbostatin; Cetoniacytone A; Validoxylamine A; alpha-D-Sedoheptulopyranose 7-phosphate; Acarbose 7IV-phosphate; 5-epi-Valiolol 7-phosphate; 1-epi-Valienol 7-phosphate; 1,7-Diphospho-1-epi-valienol; NDP-1-epi-valienol 7-phosphate; dTDP-acarviose-7-phosphate; 1-epi-Valienol 1-phosphate; NDP-1-epi-valienol; Salbostatin 6'-phosphate; Validamine 7-phosphate; Validone 7-phosphate; Validoxylamine A 7'-phosphate; 2-Amino-5-epi-valiolone; 2-Aminovalienone; Cetoniacytone B; Validamycin B; Valienol 1-phosphate; GDP-valienol; Valienol 7-phosphate

This pathway is Acarbose and validamycin biosynthesis - Fibrobacter succinogenes.
KEGG pathway fsc00525
Class: Metabolism > Biosynthesis of other secondary metabolites

[Related pathways]
  Pentose phosphate pathway; Amino sugar and nucleotide sugar metabolism
